Histidine metabolism - Bradyrhizobium japonicum E109
KEGG pathway bjp00340
Organism: Bradyrhizobium japonicum E109 (Prokaryotes > Bacteria > Alphaproteobacteria > Bradyrhizobium)
The steps and any description are KEGG's general ones. This genome's genes are matched to them by orthology.
Class: Metabolism > Amino acid metabolism

## Histidine biosynthesis, PRPP => histidine (module M00026, complete in this genome)
(1) 5-Phospho-alpha-D-ribose 1-diphosphate <=> 1-(5-Phospho-D-ribosyl)-ATP. 1-(5-Phospho-D-ribosyl)-ATP + Diphosphate <=> ATP + 5-Phospho-alpha-D-ribose 1-diphosphate (R01071, EC 2.4.2.17). Catalysed by ATP phosphoribosyltransferase: RN69_08715; ATP phosphoribosyltransferase regulatory subunit: RN69_08720.
(2) 1-(5-Phospho-D-ribosyl)-ATP => Phosphoribosyl-AMP. 1-(5-Phospho-D-ribosyl)-ATP + H2O <=> Phosphoribosyl-AMP + Diphosphate (R04035, EC 3.6.1.31). Catalysed by phosphoribosyl-ATP pyrophosphohydrolase: RN69_03060, RN69_06800.
(3) Phosphoribosyl-AMP => 5-(5-Phospho-D-ribosylaminoformimino)-1-(5-phosphoribosyl)-imidazole-4-carboxamide. Phosphoribosyl-AMP + H2O <=> 5-(5-Phospho-D-ribosylaminoformimino)-1-(5-phosphoribosyl)-imidazole-4-carboxamide (R04037, EC 3.5.4.19). Catalysed by phosphoribosyl-AMP cyclohydrolase: RN69_20555.
(4) 5-(5-Phospho-D-ribosylaminoformimino)-1-(5-phosphoribosyl)-imidazole-4-carboxamide <=> N-(5'-Phospho-D-1'-ribulosylformimino)-5-amino-1-(5''-phospho-D-ribosyl)-4-imidazolecarboxamide (R04640, EC 5.3.1.16). Catalysed by phosphoribosylformimino-5-aminoimidazole carboxamide ribotide isomerase: RN69_03050.
(5) N-(5'-Phospho-D-1'-ribulosylformimino)-5-amino-1-(5''-phospho-D-ribosyl)-4-imidazolecarboxamide => D-erythro-1-(Imidazol-4-yl)glycerol 3-phosphate. N-(5'-Phospho-D-1'-ribulosylformimino)-5-amino-1-(5''-phospho-D-ribosyl)-4-imidazolecarboxamide + L-Glutamine <=> D-erythro-1-(Imidazol-4-yl)glycerol 3-phosphate + 1-(5'-Phosphoribosyl)-5-amino-4-imidazolecarboxamide + L-Glutamate (R04558, EC 4.3.2.10). Catalysed by imidazole glycerol-phosphate synthase subunit HisF: RN69_03055; imidazole glycerol-phosphate synthase subunit HisH: RN69_03045.
(6) D-erythro-1-(Imidazol-4-yl)glycerol 3-phosphate => 3-(Imidazol-4-yl)-2-oxopropyl phosphate. D-erythro-1-(Imidazol-4-yl)glycerol 3-phosphate <=> 3-(Imidazol-4-yl)-2-oxopropyl phosphate + H2O (R03457, EC 4.2.1.19). Catalysed by imidazoleglycerol-phosphate dehydratase: RN69_03035.
(7) 3-(Imidazol-4-yl)-2-oxopropyl phosphate <=> L-Histidinol phosphate. L-Histidinol phosphate + 2-Oxoglutarate <=> 3-(Imidazol-4-yl)-2-oxopropyl phosphate + L-Glutamate (R03243, EC 2.6.1.9). Catalysed by histidinol-phosphate aminotransferase: RN69_07415.
(8) L-Histidinol phosphate => L-Histidinol. L-Histidinol phosphate + H2O <=> L-Histidinol + Orthophosphate (R03013, EC 3.1.3.15). Catalysed by histidinol-phosphatase: RN69_08140.
(9) L-Histidinol => L-Histidinal. L-Histidinol + NAD+ <=> L-Histidinal + NADH + H+ (R03012, EC 1.1.1.23). Catalysed by histidinol dehydrogenase: RN69_06575.
(10) L-Histidinal => L-Histidine. L-Histidinal + H2O + NAD+ <=> L-Histidine + NADH + H+ (R01163, EC 1.1.1.23). Catalysed by histidinol dehydrogenase: RN69_06575.

## Histidine degradation, histidine => N-formiminoglutamate => glutamate (module M00045, partly present)
(1) L-Histidine => Urocanate. L-Histidine <=> Urocanate + Ammonia (R01168, EC 4.3.1.3). Catalysed by histidine ammonia-lyase: RN69_16750.
(2) Urocanate => 4-Imidazolone-5-propanoate. 4-Imidazolone-5-propanoate <=> Urocanate + H2O (R02914, EC 4.2.1.49). Catalysed by urocanate hydratase: RN69_16755.
(3) 4-Imidazolone-5-propanoate => N-Formimino-L-glutamate. 4-Imidazolone-5-propanoate + H2O <=> N-Formimino-L-glutamate (R02288, EC 3.5.2.7). Catalysed by imidazolonepropionase: RN69_16745.
(4) N-Formimino-L-glutamate => N-Formyl-L-glutamate. N-Formimino-L-glutamate + H2O <=> N-Formyl-L-glutamate + Ammonia (R02286, EC 3.5.3.13). Catalysed by formimidoylglutamate deiminase: RN69_16740.
(5) N-Formyl-L-glutamate => L-Glutamate. Reaction R00525. No gene is listed for this step.

## Further reactions
* L-Histidine => Hercynine. L-Histidine + 3 S-Adenosyl-L-methionine + H+ <=> Hercynine + 3 S-Adenosyl-L-homocysteine (R01169, EC 2.1.1.44). Catalysed by L-histidine Nalpha-methyltransferase: RN69_16080, RN69_19490, RN69_41265.
* Imidazole-4-acetaldehyde => Imidazole-4-acetate. Imidazole-4-acetaldehyde + NAD+ + H2O <=> Imidazole-4-acetate + NADH + H+ (R04065, EC 1.2.1.3). Catalysed by aldehyde dehydrogenase (NAD+): RN69_08340, RN69_19165, RN69_29485, RN69_33705.
* N-Methylhistamine => Methylimidazole acetaldehyde. N-Methylhistamine + H2O + Oxygen <=> Methylimidazole acetaldehyde + Ammonia + Hydrogen peroxide (R04674, EC 1.4.3.4). Catalysed by monoamine oxidase: RN69_02490, RN69_08215.

## Compounds on the reference map, across all species
L-Glutamate; 2-Oxoglutarate; L-Aspartate; 5-Phospho-alpha-D-ribose 1-diphosphate; L-Histidine; Carnosine; Histamine; N-Formimino-L-glutamate; Urocanate; L-Histidinol; N-Formyl-L-aspartate; N-Formyl-L-glutamate; L-Histidinol phosphate; N(pi)-Methyl-L-histidine; beta-Alanyl-N(pi)-methyl-L-histidine; 3-(Imidazol-4-yl)-2-oxopropyl phosphate; L-Histidinal; 1-(5-Phospho-D-ribosyl)-ATP; Phosphoribosyl-AMP; Imidazole-4-acetate; Imidazol-5-yl-pyruvate; N-Formimino-L-aspartate; 4-Imidazolone-5-propanoate; 1-(5-Phosphoribosyl)imidazole-4-acetate; D-erythro-1-(Imidazol-4-yl)glycerol 3-phosphate; 1-(5'-Phosphoribosyl)-5-amino-4-imidazolecarboxamide; 5-(5-Phospho-D-ribosylaminoformimino)-1-(5-phosphoribosyl)-imidazole-4-carboxamide; N-(5'-Phospho-D-1'-ribulosylformimino)-5-amino-1-(5''-phospho-D-ribosyl)-4-imidazolecarboxamide; N-Methylhistamine; Imidazole-4-acetaldehyde; (1-Ribosylimidazole)-4-acetate; 4-Imidazolone-5-acetate; 4-(beta-Acetylaminoethyl)imidazole; Hydantoin-5-propionate; Imidazole lactate; Ergothioneine; Thiourocanic acid; 4-Oxoglutaramate; Hercynine; Methylimidazole acetaldehyde; Methylimidazoleacetic acid; N-Carbamyl-L-glutamate; Isoglutamine; Formylisoglutamine; Dihydrourocanate; S-(Hercyn-2-yl)-L-cysteine S-oxide; gamma-L-Glutamyl-S-(hercyn-2-yl)-L-cysteine S-oxide

## Modules complete in this genome
* Histidine biosynthesis, PRPP => histidine (M00026)

## Related pathways
* Pentose phosphate pathway; Purine metabolism; Alanine, aspartate and glutamate metabolism
